L-alanine degradation via transaminase pathway in Cannabis sativa

Class: Amino-acid degradation. Proteins placed by automatic annotation (unreviewed entries).

Sub-pathway: pyruvate from L-alanine
Step 1 of 1: alanine--glyoxylate transaminase (EC 2.6.1.44); glycine transaminase (EC 2.6.1.4). Genes: G4B88_011028 (A0A7J6F695)
  glyoxylate + L-alanine = glycine + pyruvate [RHEA:24248]
  glycine + 2-oxoglutarate = glyoxylate + L-glutamate [RHEA:14089]

Not placed at a step:
Other members. Genes: G4B88_024834 (A0A7J6FDY1), G4B88_022504 (A0A7J6HX90), LOC115707183 (A0AB40E724)
